Rsa1.0_03487.1_g00003.1 targets (part 1 of 2)
Raphanus sativus, PlantRegMap

Method: promoter motif matches that lie in conserved elements or pass the FunTFBS conservation filter

Targets with a functional binding site (FunTFBS) (458):
Rsa1.0_00005.1_g00015.1, Rsa1.0_00006.1_g00060.1, Rsa1.0_00006.1_g00061.1, Rsa1.0_00008.1_g00023.1, Rsa1.0_00008.1_g00024.1, Rsa1.0_00008.1_g00036.1, Rsa1.0_00008.1_g00037.1, Rsa1.0_00008.1_g00042.1, Rsa1.0_00008.1_g00043.1, Rsa1.0_00008.1_g00069.1, Rsa1.0_00010.1_g00034.1, Rsa1.0_00012.1_g00035.1, Rsa1.0_00013.1_g00031.1, Rsa1.0_00016.1_g00050.1, Rsa1.0_00016.1_g00056.1, Rsa1.0_00019.1_g00066.1, Rsa1.0_00019.1_g00067.1, Rsa1.0_00020.1_g00010.1, Rsa1.0_00020.1_g00011.1, Rsa1.0_00024.1_g00010.1, Rsa1.0_00024.1_g00013.1, Rsa1.0_00024.1_g00021.1, Rsa1.0_00024.1_g00022.1, Rsa1.0_00026.1_g00011.1, Rsa1.0_00026.1_g00024.1,
Rsa1.0_00029.1_g00026.1, Rsa1.0_00031.1_g00019.1, Rsa1.0_00032.1_g00006.1, Rsa1.0_00033.1_g00004.1, Rsa1.0_00035.1_g00008.1, Rsa1.0_00035.1_g00027.1, Rsa1.0_00037.1_g00002.1, Rsa1.0_00037.1_g00011.1, Rsa1.0_00043.1_g00004.1, Rsa1.0_00043.1_g00005.1, Rsa1.0_00043.1_g00034.1, Rsa1.0_00050.1_g00011.1, Rsa1.0_00054.1_g00018.1, Rsa1.0_00055.1_g00012.1, Rsa1.0_00056.1_g00009.1, Rsa1.0_00056.1_g00014.1, Rsa1.0_00056.1_g00069.1, Rsa1.0_00063.1_g00024.1, Rsa1.0_00064.1_g00035.1, Rsa1.0_00065.1_g00011.1, Rsa1.0_00065.1_g00033.1, Rsa1.0_00065.1_g00034.1, Rsa1.0_00066.1_g00035.1, Rsa1.0_00067.1_g00029.1, Rsa1.0_00067.1_g00030.1,
Rsa1.0_00067.1_g00067.1, Rsa1.0_00069.1_g00028.1, Rsa1.0_00069.1_g00056.1, Rsa1.0_00070.1_g00021.1, Rsa1.0_00071.1_g00003.1, Rsa1.0_00071.1_g00012.1, Rsa1.0_00073.1_g00010.1, Rsa1.0_00073.1_g00031.1, Rsa1.0_00075.1_g00022.1, Rsa1.0_00080.1_g00001.1, Rsa1.0_00083.1_g00024.1, Rsa1.0_00087.1_g00085.1, Rsa1.0_00092.1_g00070.1, Rsa1.0_00101.1_g00036.1, Rsa1.0_00104.1_g00043.1, Rsa1.0_00104.1_g00044.1, Rsa1.0_00108.1_g00052.1, Rsa1.0_00111.1_g00037.1, Rsa1.0_00112.1_g00006.1, Rsa1.0_00114.1_g00032.1, Rsa1.0_00116.1_g00012.1, Rsa1.0_00117.1_g00001.1, Rsa1.0_00121.1_g00019.1, Rsa1.0_00122.1_g00008.1, Rsa1.0_00122.1_g00010.1,
Rsa1.0_00123.1_g00019.1, Rsa1.0_00124.1_g00039.1, Rsa1.0_00127.1_g00032.1, Rsa1.0_00128.1_g00027.1, Rsa1.0_00131.1_g00025.1, Rsa1.0_00131.1_g00056.1, Rsa1.0_00131.1_g00057.1, Rsa1.0_00135.1_g00029.1, Rsa1.0_00139.1_g00012.1, Rsa1.0_00139.1_g00045.1, Rsa1.0_00142.1_g00016.1, Rsa1.0_00145.1_g00007.1, Rsa1.0_00149.1_g00013.1, Rsa1.0_00152.1_g00043.1, Rsa1.0_00154.1_g00032.1, Rsa1.0_00160.1_g00026.1, Rsa1.0_00167.1_g00016.1, Rsa1.0_00170.1_g00016.1, Rsa1.0_00172.1_g00004.1, Rsa1.0_00175.1_g00010.1, Rsa1.0_00178.1_g00009.1, Rsa1.0_00178.1_g00012.1, Rsa1.0_00179.1_g00011.1, Rsa1.0_00179.1_g00012.1, Rsa1.0_00183.1_g00018.1,
Rsa1.0_00188.1_g00007.1, Rsa1.0_00190.1_g00044.1, Rsa1.0_00190.1_g00045.1, Rsa1.0_00196.1_g00008.1, Rsa1.0_00196.1_g00009.1, Rsa1.0_00198.1_g00027.1, Rsa1.0_00198.1_g00028.1, Rsa1.0_00198.1_g00038.1, Rsa1.0_00198.1_g00039.1, Rsa1.0_00201.1_g00015.1, Rsa1.0_00201.1_g00039.1, Rsa1.0_00211.1_g00028.1, Rsa1.0_00237.1_g00001.1, Rsa1.0_00237.1_g00002.1, Rsa1.0_00246.1_g00004.1, Rsa1.0_00250.1_g00025.1, Rsa1.0_00251.1_g00009.1, Rsa1.0_00251.1_g00010.1, Rsa1.0_00253.1_g00026.1, Rsa1.0_00265.1_g00021.1, Rsa1.0_00269.1_g00009.1, Rsa1.0_00271.1_g00021.1, Rsa1.0_00273.1_g00036.1, Rsa1.0_00277.1_g00023.1, Rsa1.0_00278.1_g00029.1,
Rsa1.0_00278.1_g00030.1, Rsa1.0_00283.1_g00005.1, Rsa1.0_00288.1_g00005.1, Rsa1.0_00294.1_g00023.1, Rsa1.0_00294.1_g00024.1, Rsa1.0_00308.1_g00004.1, Rsa1.0_00313.1_g00012.1, Rsa1.0_00319.1_g00003.1, Rsa1.0_00328.1_g00007.1, Rsa1.0_00333.1_g00018.1, Rsa1.0_00335.1_g00023.1, Rsa1.0_00336.1_g00023.1, Rsa1.0_00339.1_g00006.1, Rsa1.0_00339.1_g00007.1, Rsa1.0_00341.1_g00011.1, Rsa1.0_00351.1_g00025.1, Rsa1.0_00354.1_g00012.1, Rsa1.0_00354.1_g00017.1, Rsa1.0_00355.1_g00005.1, Rsa1.0_00356.1_g00008.1, Rsa1.0_00363.1_g00011.1, Rsa1.0_00382.1_g00016.1, Rsa1.0_00383.1_g00034.1, Rsa1.0_00386.1_g00009.1, Rsa1.0_00394.1_g00025.1,
Rsa1.0_00394.1_g00026.1, Rsa1.0_00402.1_g00012.1, Rsa1.0_00403.1_g00003.1, Rsa1.0_00409.1_g00007.1, Rsa1.0_00411.1_g00010.1, Rsa1.0_00413.1_g00021.1, Rsa1.0_00419.1_g00021.1, Rsa1.0_00424.1_g00012.1, Rsa1.0_00434.1_g00001.1, Rsa1.0_00434.1_g00002.1, Rsa1.0_00434.1_g00018.1, Rsa1.0_00434.1_g00019.1, Rsa1.0_00435.1_g00011.1, Rsa1.0_00453.1_g00013.1, Rsa1.0_00468.1_g00002.1, Rsa1.0_00472.1_g00015.1, Rsa1.0_00472.1_g00016.1, Rsa1.0_00476.1_g00007.1, Rsa1.0_00484.1_g00009.1, Rsa1.0_00485.1_g00012.1, Rsa1.0_00503.1_g00018.1, Rsa1.0_00505.1_g00014.1, Rsa1.0_00514.1_g00001.1, Rsa1.0_00518.1_g00014.1, Rsa1.0_00524.1_g00003.1,
Rsa1.0_00537.1_g00015.1, Rsa1.0_00541.1_g00013.1, Rsa1.0_00552.1_g00022.1, Rsa1.0_00552.1_g00023.1, Rsa1.0_00553.1_g00009.1, Rsa1.0_00569.1_g00005.1, Rsa1.0_00576.1_g00013.1, Rsa1.0_00577.1_g00013.1, Rsa1.0_00589.1_g00018.1, Rsa1.0_00592.1_g00012.1, Rsa1.0_00620.1_g00014.1, Rsa1.0_00629.1_g00011.1, Rsa1.0_00642.1_g00017.1, Rsa1.0_00642.1_g00018.1, Rsa1.0_00651.1_g00008.1, Rsa1.0_00657.1_g00012.1, Rsa1.0_00657.1_g00013.1, Rsa1.0_00663.1_g00010.1, Rsa1.0_00665.1_g00007.1, Rsa1.0_00668.1_g00009.1, Rsa1.0_00668.1_g00010.1, Rsa1.0_00670.1_g00007.1, Rsa1.0_00671.1_g00014.1, Rsa1.0_00682.1_g00005.1, Rsa1.0_00682.1_g00006.1,
Rsa1.0_00686.1_g00013.1, Rsa1.0_00690.1_g00002.1, Rsa1.0_00705.1_g00003.1, Rsa1.0_00722.1_g00003.1, Rsa1.0_00722.1_g00017.1, Rsa1.0_00722.1_g00018.1, Rsa1.0_00732.1_g00014.1, Rsa1.0_00737.1_g00011.1, Rsa1.0_00741.1_g00005.1, Rsa1.0_00741.1_g00006.1, Rsa1.0_00744.1_g00014.1, Rsa1.0_00746.1_g00003.1, Rsa1.0_00751.1_g00006.1, Rsa1.0_00753.1_g00005.1, Rsa1.0_00784.1_g00010.1, Rsa1.0_00789.1_g00011.1, Rsa1.0_00793.1_g00009.1, Rsa1.0_00800.1_g00003.1, Rsa1.0_00802.1_g00007.1, Rsa1.0_00802.1_g00010.1, Rsa1.0_00805.1_g00001.1, Rsa1.0_00806.1_g00006.1, Rsa1.0_00817.1_g00014.1, Rsa1.0_00817.1_g00015.1, Rsa1.0_00825.1_g00004.1,
Rsa1.0_00825.1_g00005.1, Rsa1.0_00838.1_g00008.1, Rsa1.0_00847.1_g00001.1, Rsa1.0_00863.1_g00016.1, Rsa1.0_00866.1_g00007.1, Rsa1.0_00874.1_g00006.1, Rsa1.0_00876.1_g00004.1, Rsa1.0_00877.1_g00004.1, Rsa1.0_00883.1_g00014.1, Rsa1.0_00884.1_g00004.1, Rsa1.0_00896.1_g00003.1, Rsa1.0_00910.1_g00008.1, Rsa1.0_00911.1_g00006.1, Rsa1.0_00915.1_g00022.1, Rsa1.0_00923.1_g00009.1, Rsa1.0_00923.1_g00010.1, Rsa1.0_00940.1_g00022.1, Rsa1.0_00945.1_g00006.1, Rsa1.0_00950.1_g00001.1, Rsa1.0_00966.1_g00008.1, Rsa1.0_00985.1_g00009.1, Rsa1.0_00985.1_g00010.1, Rsa1.0_00991.1_g00001.1, Rsa1.0_01001.1_g00003.1, Rsa1.0_01023.1_g00001.1,
Rsa1.0_01023.1_g00002.1, Rsa1.0_01023.1_g00003.1, Rsa1.0_01039.1_g00005.1, Rsa1.0_01043.1_g00003.1, Rsa1.0_01044.1_g00005.1, Rsa1.0_01068.1_g00009.1, Rsa1.0_01075.1_g00005.1, Rsa1.0_01081.1_g00024.1, Rsa1.0_01096.1_g00002.1, Rsa1.0_01116.1_g00006.1, Rsa1.0_01126.1_g00013.1, Rsa1.0_01138.1_g00001.1, Rsa1.0_01140.1_g00003.1, Rsa1.0_01143.1_g00007.1, Rsa1.0_01149.1_g00002.1, Rsa1.0_01169.1_g00002.1, Rsa1.0_01190.1_g00015.1, Rsa1.0_01194.1_g00006.1, Rsa1.0_01194.1_g00007.1, Rsa1.0_01213.1_g00005.1, Rsa1.0_01218.1_g00003.1, Rsa1.0_01238.1_g00005.1, Rsa1.0_01245.1_g00011.1, Rsa1.0_01253.1_g00001.1, Rsa1.0_01308.1_g00008.1,
Rsa1.0_01308.1_g00009.1, Rsa1.0_01322.1_g00007.1, Rsa1.0_01331.1_g00003.1, Rsa1.0_01354.1_g00007.1, Rsa1.0_01355.1_g00008.1, Rsa1.0_01357.1_g00005.1, Rsa1.0_01360.1_g00011.1, Rsa1.0_01387.1_g00004.1, Rsa1.0_01408.1_g00004.1, Rsa1.0_01433.1_g00009.1, Rsa1.0_01452.1_g00010.1, Rsa1.0_01476.1_g00013.1, Rsa1.0_01504.1_g00009.1, Rsa1.0_01527.1_g00006.1, Rsa1.0_01536.1_g00013.1, Rsa1.0_01544.1_g00010.1, Rsa1.0_01587.1_g00002.1, Rsa1.0_01589.1_g00007.1, Rsa1.0_01600.1_g00003.1, Rsa1.0_01606.1_g00004.1, Rsa1.0_01651.1_g00001.1, Rsa1.0_01662.1_g00007.1, Rsa1.0_01679.1_g00001.1, Rsa1.0_01701.1_g00015.1, Rsa1.0_01722.1_g00006.1,
Rsa1.0_01778.1_g00009.1, Rsa1.0_01896.1_g00001.1, Rsa1.0_01924.1_g00001.1, Rsa1.0_01931.1_g00004.1, Rsa1.0_01943.1_g00003.1, Rsa1.0_01968.1_g00001.1, Rsa1.0_01975.1_g00011.1, Rsa1.0_01997.1_g00013.1, Rsa1.0_01998.1_g00004.1, Rsa1.0_02000.1_g00004.1, Rsa1.0_02000.1_g00005.1, Rsa1.0_02012.1_g00005.1, Rsa1.0_02016.1_g00002.1, Rsa1.0_02029.1_g00002.1, Rsa1.0_02029.1_g00008.1, Rsa1.0_02036.1_g00003.1, Rsa1.0_02043.1_g00006.1, Rsa1.0_02043.1_g00012.1, Rsa1.0_02068.1_g00009.1, Rsa1.0_02071.1_g00004.1, Rsa1.0_02076.1_g00002.1, Rsa1.0_02101.1_g00001.1, Rsa1.0_02144.1_g00004.1, Rsa1.0_02185.1_g00003.1, Rsa1.0_02220.1_g00003.1,
Rsa1.0_02244.1_g00004.1, Rsa1.0_02302.1_g00002.1, Rsa1.0_02333.1_g00001.1, Rsa1.0_02357.1_g00002.1, Rsa1.0_02365.1_g00002.1, Rsa1.0_02365.1_g00006.1, Rsa1.0_02381.1_g00004.1, Rsa1.0_02407.1_g00004.1, Rsa1.0_02428.1_g00002.1, Rsa1.0_02454.1_g00004.1, Rsa1.0_02477.1_g00003.1, Rsa1.0_02499.1_g00008.1, Rsa1.0_02499.1_g00009.1, Rsa1.0_02505.1_g00006.1, Rsa1.0_02505.1_g00007.1, Rsa1.0_02505.1_g00010.1, Rsa1.0_02544.1_g00001.1, Rsa1.0_02581.1_g00007.1, Rsa1.0_02584.1_g00004.1, Rsa1.0_02592.1_g00001.1, Rsa1.0_02625.1_g00001.1, Rsa1.0_02625.1_g00002.1, Rsa1.0_02663.1_g00016.1, Rsa1.0_02671.1_g00001.1, Rsa1.0_02673.1_g00003.1,
Rsa1.0_02727.1_g00001.1, Rsa1.0_02772.1_g00001.1, Rsa1.0_02772.1_g00003.1, Rsa1.0_02772.1_g00004.1, Rsa1.0_02774.1_g00005.1, Rsa1.0_02792.1_g00004.1, Rsa1.0_02806.1_g00002.1, Rsa1.0_02834.1_g00004.1, Rsa1.0_02840.1_g00002.1, Rsa1.0_02868.1_g00002.1, Rsa1.0_02871.1_g00003.1, Rsa1.0_02922.1_g00006.1, Rsa1.0_02931.1_g00004.1, Rsa1.0_02937.1_g00007.1, Rsa1.0_02939.1_g00005.1, Rsa1.0_02943.1_g00002.1, Rsa1.0_02944.1_g00002.1, Rsa1.0_02975.1_g00005.1, Rsa1.0_03028.1_g00002.1, Rsa1.0_03033.1_g00003.1, Rsa1.0_03034.1_g00002.1, Rsa1.0_03034.1_g00005.1, Rsa1.0_03034.1_g00006.1, Rsa1.0_03037.1_g00004.1, Rsa1.0_03046.1_g00001.1,
Rsa1.0_03057.1_g00003.1, Rsa1.0_03057.1_g00004.1, Rsa1.0_03105.1_g00002.1, Rsa1.0_03181.1_g00001.1, Rsa1.0_03188.1_g00003.1, Rsa1.0_03190.1_g00004.1, Rsa1.0_03234.1_g00003.1, Rsa1.0_03234.1_g00004.1, Rsa1.0_03249.1_g00007.1, Rsa1.0_03292.1_g00002.1, Rsa1.0_03307.1_g00004.1, Rsa1.0_03307.1_g00005.1, Rsa1.0_03354.1_g00003.1, Rsa1.0_03354.1_g00004.1, Rsa1.0_03381.1_g00004.1, Rsa1.0_03381.1_g00005.1, Rsa1.0_03425.1_g00002.1, Rsa1.0_03460.1_g00001.1, Rsa1.0_03494.1_g00001.1, Rsa1.0_03499.1_g00001.1, Rsa1.0_03503.1_g00001.1, Rsa1.0_03506.1_g00004.1, Rsa1.0_03524.1_g00004.1, Rsa1.0_03524.1_g00005.1, Rsa1.0_03588.1_g00003.1,
Rsa1.0_03606.1_g00002.1, Rsa1.0_03609.1_g00001.1, Rsa1.0_03668.1_g00005.1, Rsa1.0_03736.1_g00001.1, Rsa1.0_03738.1_g00001.1, Rsa1.0_03741.1_g00003.1, Rsa1.0_03756.1_g00008.1, Rsa1.0_03786.1_g00003.1, Rsa1.0_03794.1_g00002.1, Rsa1.0_03828.1_g00003.1, Rsa1.0_03830.1_g00001.1, Rsa1.0_03904.1_g00001.1, Rsa1.0_03934.1_g00002.1, Rsa1.0_03956.1_g00004.1, Rsa1.0_03977.1_g00001.1, Rsa1.0_03992.1_g00004.1, Rsa1.0_04045.1_g00003.1, Rsa1.0_04079.1_g00001.1, Rsa1.0_04084.1_g00003.1, Rsa1.0_04122.1_g00004.1, Rsa1.0_04196.1_g00007.1, Rsa1.0_04238.1_g00001.1, Rsa1.0_04332.1_g00005.1, Rsa1.0_04398.1_g00001.1, Rsa1.0_04399.1_g00003.1,
Rsa1.0_04560.1_g00002.1, Rsa1.0_04576.1_g00003.1, Rsa1.0_04593.1_g00002.1, Rsa1.0_04662.1_g00004.1, Rsa1.0_04744.1_g00001.1, Rsa1.0_04757.1_g00001.1, Rsa1.0_04786.1_g00002.1, Rsa1.0_04819.1_g00001.1, Rsa1.0_04851.1_g00001.1, Rsa1.0_04938.1_g00002.1, Rsa1.0_04968.1_g00002.1, Rsa1.0_05007.1_g00002.1, Rsa1.0_05070.1_g00001.1, Rsa1.0_05233.1_g00002.1, Rsa1.0_05418.1_g00001.1, Rsa1.0_05435.1_g00003.1, Rsa1.0_05501.1_g00002.1, Rsa1.0_05551.1_g00002.1, Rsa1.0_05605.1_g00004.1, Rsa1.0_05608.1_g00001.1, Rsa1.0_05653.1_g00001.1, Rsa1.0_05676.1_g00002.1, Rsa1.0_05748.1_g00001.1, Rsa1.0_05906.1_g00004.1, Rsa1.0_05974.1_g00002.1,
Rsa1.0_06047.1_g00004.1, Rsa1.0_06220.1_g00002.1, Rsa1.0_06271.1_g00001.1, Rsa1.0_06441.1_g00001.1, Rsa1.0_06547.1_g00001.1, Rsa1.0_06608.1_g00002.1, Rsa1.0_06797.1_g00001.1, Rsa1.0_07996.1_g00002.1

Targets with a motif in a conserved element (1507):
Rsa1.0_00001.1_g00011.1, Rsa1.0_00001.1_g00022.1, Rsa1.0_00001.1_g00069.1, Rsa1.0_00002.1_g00068.1, Rsa1.0_00002.1_g00069.1, Rsa1.0_00002.1_g00100.1, Rsa1.0_00005.1_g00022.1, Rsa1.0_00005.1_g00023.1, Rsa1.0_00005.1_g00024.1, Rsa1.0_00006.1_g00001.1, Rsa1.0_00006.1_g00043.1, Rsa1.0_00006.1_g00044.1, Rsa1.0_00006.1_g00054.1, Rsa1.0_00006.1_g00062.1, Rsa1.0_00007.1_g00010.1, Rsa1.0_00007.1_g00029.1, Rsa1.0_00008.1_g00025.1, Rsa1.0_00008.1_g00026.1, Rsa1.0_00008.1_g00028.1, Rsa1.0_00008.1_g00033.1, Rsa1.0_00008.1_g00059.1, Rsa1.0_00008.1_g00070.1, Rsa1.0_00008.1_g00077.1, Rsa1.0_00009.1_g00015.1, Rsa1.0_00009.1_g00016.1,
Rsa1.0_00009.1_g00046.1, Rsa1.0_00010.1_g00004.1, Rsa1.0_00010.1_g00005.1, Rsa1.0_00014.1_g00004.1, Rsa1.0_00014.1_g00022.1, Rsa1.0_00014.1_g00023.1, Rsa1.0_00015.1_g00021.1, Rsa1.0_00015.1_g00022.1, Rsa1.0_00015.1_g00058.1, Rsa1.0_00015.1_g00066.1, Rsa1.0_00016.1_g00039.1, Rsa1.0_00016.1_g00065.1, Rsa1.0_00016.1_g00066.1, Rsa1.0_00016.1_g00077.1, Rsa1.0_00016.1_g00089.1, Rsa1.0_00016.1_g00097.1, Rsa1.0_00016.1_g00110.1, Rsa1.0_00017.1_g00023.1, Rsa1.0_00017.1_g00036.1, Rsa1.0_00017.1_g00049.1, Rsa1.0_00017.1_g00084.1, Rsa1.0_00017.1_g00116.1, Rsa1.0_00018.1_g00030.1, Rsa1.0_00018.1_g00034.1, Rsa1.0_00018.1_g00061.1,
Rsa1.0_00018.1_g00069.1, Rsa1.0_00019.1_g00009.1, Rsa1.0_00019.1_g00014.1, Rsa1.0_00019.1_g00027.1, Rsa1.0_00019.1_g00032.1, Rsa1.0_00019.1_g00034.1, Rsa1.0_00019.1_g00056.1, Rsa1.0_00019.1_g00070.1, Rsa1.0_00020.1_g00012.1, Rsa1.0_00020.1_g00032.1, Rsa1.0_00020.1_g00048.1, Rsa1.0_00024.1_g00011.1, Rsa1.0_00024.1_g00028.1, Rsa1.0_00025.1_g00003.1, Rsa1.0_00025.1_g00004.1, Rsa1.0_00025.1_g00009.1, Rsa1.0_00025.1_g00024.1, Rsa1.0_00025.1_g00030.1, Rsa1.0_00025.1_g00038.1, Rsa1.0_00027.1_g00024.1, Rsa1.0_00027.1_g00029.1, Rsa1.0_00027.1_g00030.1, Rsa1.0_00027.1_g00057.1, Rsa1.0_00028.1_g00019.1, Rsa1.0_00028.1_g00027.1,
Rsa1.0_00028.1_g00051.1, Rsa1.0_00030.1_g00003.1, Rsa1.0_00030.1_g00031.1, Rsa1.0_00030.1_g00034.1, Rsa1.0_00030.1_g00043.1, Rsa1.0_00030.1_g00046.1, Rsa1.0_00030.1_g00050.1, Rsa1.0_00031.1_g00014.1, Rsa1.0_00031.1_g00021.1, Rsa1.0_00031.1_g00022.1, Rsa1.0_00031.1_g00041.1, Rsa1.0_00032.1_g00031.1, Rsa1.0_00032.1_g00032.1, Rsa1.0_00033.1_g00008.1, Rsa1.0_00033.1_g00013.1, Rsa1.0_00033.1_g00038.1, Rsa1.0_00033.1_g00056.1, Rsa1.0_00034.1_g00011.1, Rsa1.0_00034.1_g00014.1, Rsa1.0_00035.1_g00002.1, Rsa1.0_00035.1_g00015.1, Rsa1.0_00035.1_g00016.1, Rsa1.0_00037.1_g00004.1, Rsa1.0_00037.1_g00015.1, Rsa1.0_00037.1_g00019.1,
Rsa1.0_00037.1_g00020.1, Rsa1.0_00037.1_g00032.1, Rsa1.0_00038.1_g00025.1, Rsa1.0_00038.1_g00032.1, Rsa1.0_00038.1_g00034.1, Rsa1.0_00040.1_g00019.1, Rsa1.0_00040.1_g00020.1, Rsa1.0_00040.1_g00023.1, Rsa1.0_00040.1_g00033.1, Rsa1.0_00041.1_g00010.1, Rsa1.0_00043.1_g00022.1, Rsa1.0_00044.1_g00018.1, Rsa1.0_00044.1_g00027.1, Rsa1.0_00044.1_g00048.1, Rsa1.0_00044.1_g00060.1, Rsa1.0_00046.1_g00006.1, Rsa1.0_00047.1_g00023.1, Rsa1.0_00047.1_g00024.1, Rsa1.0_00047.1_g00027.1, Rsa1.0_00047.1_g00035.1, Rsa1.0_00048.1_g00031.1, Rsa1.0_00050.1_g00007.1, Rsa1.0_00052.1_g00003.1, Rsa1.0_00052.1_g00017.1, Rsa1.0_00053.1_g00003.1,
Rsa1.0_00053.1_g00017.1, Rsa1.0_00054.1_g00005.1, Rsa1.0_00055.1_g00006.1, Rsa1.0_00055.1_g00007.1, Rsa1.0_00055.1_g00011.1, Rsa1.0_00055.1_g00023.1, Rsa1.0_00055.1_g00030.1, Rsa1.0_00055.1_g00031.1, Rsa1.0_00055.1_g00067.1, Rsa1.0_00056.1_g00003.1, Rsa1.0_00056.1_g00022.1, Rsa1.0_00056.1_g00023.1, Rsa1.0_00056.1_g00066.1, Rsa1.0_00056.1_g00067.1, Rsa1.0_00056.1_g00068.1, Rsa1.0_00058.1_g00007.1, Rsa1.0_00058.1_g00019.1, Rsa1.0_00058.1_g00023.1, Rsa1.0_00058.1_g00028.1, Rsa1.0_00060.1_g00056.1, Rsa1.0_00062.1_g00041.1, Rsa1.0_00064.1_g00019.1, Rsa1.0_00064.1_g00053.1, Rsa1.0_00065.1_g00028.1, Rsa1.0_00065.1_g00057.1,
Rsa1.0_00065.1_g00073.1, Rsa1.0_00066.1_g00005.1, Rsa1.0_00066.1_g00006.1, Rsa1.0_00066.1_g00011.1, Rsa1.0_00066.1_g00012.1, Rsa1.0_00067.1_g00013.1, Rsa1.0_00067.1_g00017.1, Rsa1.0_00067.1_g00028.1, Rsa1.0_00067.1_g00052.1, Rsa1.0_00067.1_g00064.1, Rsa1.0_00067.1_g00069.1, Rsa1.0_00069.1_g00002.1, Rsa1.0_00069.1_g00040.1, Rsa1.0_00069.1_g00041.1, Rsa1.0_00071.1_g00015.1, Rsa1.0_00071.1_g00021.1, Rsa1.0_00071.1_g00028.1, Rsa1.0_00071.1_g00047.1, Rsa1.0_00073.1_g00014.1, Rsa1.0_00073.1_g00027.1, Rsa1.0_00077.1_g00012.1, Rsa1.0_00078.1_g00008.1, Rsa1.0_00078.1_g00014.1, Rsa1.0_00078.1_g00034.1, Rsa1.0_00078.1_g00035.1,
Rsa1.0_00080.1_g00005.1, Rsa1.0_00080.1_g00009.1, Rsa1.0_00080.1_g00010.1, Rsa1.0_00080.1_g00023.1, Rsa1.0_00081.1_g00026.1, Rsa1.0_00082.1_g00001.1, Rsa1.0_00082.1_g00017.1, Rsa1.0_00082.1_g00034.1, Rsa1.0_00083.1_g00033.1, Rsa1.0_00087.1_g00004.1, Rsa1.0_00087.1_g00012.1, Rsa1.0_00087.1_g00026.1, Rsa1.0_00087.1_g00027.1, Rsa1.0_00087.1_g00028.1, Rsa1.0_00087.1_g00060.1, Rsa1.0_00087.1_g00069.1, Rsa1.0_00087.1_g00077.1, Rsa1.0_00087.1_g00104.1, Rsa1.0_00087.1_g00107.1, Rsa1.0_00087.1_g00108.1, Rsa1.0_00087.1_g00112.1, Rsa1.0_00088.1_g00003.1, Rsa1.0_00088.1_g00026.1, Rsa1.0_00088.1_g00030.1, Rsa1.0_00088.1_g00035.1,
Rsa1.0_00089.1_g00004.1, Rsa1.0_00089.1_g00032.1, Rsa1.0_00092.1_g00008.1, Rsa1.0_00092.1_g00034.1, Rsa1.0_00092.1_g00035.1, Rsa1.0_00092.1_g00065.1, Rsa1.0_00092.1_g00068.1, Rsa1.0_00092.1_g00074.1, Rsa1.0_00092.1_g00080.1, Rsa1.0_00093.1_g00011.1, Rsa1.0_00093.1_g00041.1, Rsa1.0_00094.1_g00031.1, Rsa1.0_00095.1_g00008.1, Rsa1.0_00095.1_g00014.1, Rsa1.0_00096.1_g00014.1, Rsa1.0_00096.1_g00028.1, Rsa1.0_00096.1_g00034.1, Rsa1.0_00096.1_g00035.1, Rsa1.0_00097.1_g00013.1, Rsa1.0_00100.1_g00017.1, Rsa1.0_00100.1_g00027.1, Rsa1.0_00100.1_g00033.1, Rsa1.0_00100.1_g00034.1, Rsa1.0_00100.1_g00036.1, Rsa1.0_00100.1_g00037.1,
Rsa1.0_00104.1_g00050.1, Rsa1.0_00107.1_g00004.1, Rsa1.0_00107.1_g00020.1, Rsa1.0_00107.1_g00054.1, Rsa1.0_00107.1_g00059.1, Rsa1.0_00107.1_g00060.1, Rsa1.0_00108.1_g00019.1, Rsa1.0_00108.1_g00057.1, Rsa1.0_00108.1_g00077.1, Rsa1.0_00108.1_g00078.1, Rsa1.0_00111.1_g00053.1, Rsa1.0_00111.1_g00066.1, Rsa1.0_00112.1_g00012.1, Rsa1.0_00112.1_g00016.1, Rsa1.0_00112.1_g00017.1, Rsa1.0_00112.1_g00032.1, Rsa1.0_00113.1_g00001.1, Rsa1.0_00115.1_g00010.1, Rsa1.0_00115.1_g00021.1, Rsa1.0_00115.1_g00022.1, Rsa1.0_00116.1_g00003.1, Rsa1.0_00116.1_g00020.1, Rsa1.0_00116.1_g00026.1, Rsa1.0_00116.1_g00031.1, Rsa1.0_00116.1_g00036.1,
Rsa1.0_00116.1_g00037.1, Rsa1.0_00117.1_g00013.1, Rsa1.0_00119.1_g00004.1, Rsa1.0_00119.1_g00055.1, Rsa1.0_00121.1_g00016.1, Rsa1.0_00121.1_g00017.1, Rsa1.0_00121.1_g00022.1, Rsa1.0_00121.1_g00023.1, Rsa1.0_00122.1_g00011.1, Rsa1.0_00122.1_g00029.1, Rsa1.0_00123.1_g00056.1, Rsa1.0_00123.1_g00057.1, Rsa1.0_00123.1_g00063.1, Rsa1.0_00123.1_g00065.1, Rsa1.0_00127.1_g00012.1, Rsa1.0_00127.1_g00033.1, Rsa1.0_00128.1_g00007.1, Rsa1.0_00128.1_g00010.1, Rsa1.0_00128.1_g00011.1, Rsa1.0_00128.1_g00029.1, Rsa1.0_00128.1_g00036.1, Rsa1.0_00128.1_g00037.1, Rsa1.0_00129.1_g00016.1, Rsa1.0_00129.1_g00020.1, Rsa1.0_00131.1_g00045.1,
Rsa1.0_00131.1_g00051.1, Rsa1.0_00131.1_g00053.1, Rsa1.0_00131.1_g00063.1, Rsa1.0_00134.1_g00001.1, Rsa1.0_00134.1_g00002.1, Rsa1.0_00134.1_g00019.1, Rsa1.0_00134.1_g00020.1, Rsa1.0_00134.1_g00038.1, Rsa1.0_00135.1_g00003.1, Rsa1.0_00135.1_g00022.1, Rsa1.0_00136.1_g00018.1, Rsa1.0_00137.1_g00017.1, Rsa1.0_00139.1_g00014.1, Rsa1.0_00140.1_g00016.1, Rsa1.0_00140.1_g00017.1, Rsa1.0_00142.1_g00021.1, Rsa1.0_00144.1_g00002.1, Rsa1.0_00144.1_g00026.1, Rsa1.0_00149.1_g00019.1, Rsa1.0_00149.1_g00031.1, Rsa1.0_00151.1_g00011.1, Rsa1.0_00152.1_g00021.1, Rsa1.0_00152.1_g00026.1, Rsa1.0_00154.1_g00017.1, Rsa1.0_00156.1_g00028.1,
Rsa1.0_00157.1_g00023.1, Rsa1.0_00158.1_g00002.1, Rsa1.0_00159.1_g00015.1, Rsa1.0_00161.1_g00010.1, Rsa1.0_00161.1_g00022.1, Rsa1.0_00163.1_g00013.1, Rsa1.0_00165.1_g00003.1, Rsa1.0_00165.1_g00006.1, Rsa1.0_00165.1_g00007.1, Rsa1.0_00165.1_g00011.1, Rsa1.0_00166.1_g00008.1, Rsa1.0_00168.1_g00003.1, Rsa1.0_00168.1_g00010.1, Rsa1.0_00168.1_g00011.1, Rsa1.0_00169.1_g00005.1, Rsa1.0_00169.1_g00006.1, Rsa1.0_00171.1_g00018.1, Rsa1.0_00172.1_g00011.1, Rsa1.0_00172.1_g00013.1, Rsa1.0_00174.1_g00010.1, Rsa1.0_00175.1_g00026.1, Rsa1.0_00178.1_g00003.1, Rsa1.0_00178.1_g00007.1, Rsa1.0_00178.1_g00008.1, Rsa1.0_00178.1_g00011.1,
Rsa1.0_00178.1_g00024.1, Rsa1.0_00179.1_g00026.1, Rsa1.0_00179.1_g00039.1, Rsa1.0_00179.1_g00062.1, Rsa1.0_00181.1_g00008.1, Rsa1.0_00181.1_g00010.1, Rsa1.0_00186.1_g00009.1, Rsa1.0_00188.1_g00001.1, Rsa1.0_00190.1_g00003.1, Rsa1.0_00190.1_g00023.1, Rsa1.0_00191.1_g00006.1, Rsa1.0_00192.1_g00041.1, Rsa1.0_00194.1_g00003.1, Rsa1.0_00194.1_g00008.1, Rsa1.0_00196.1_g00020.1, Rsa1.0_00197.1_g00007.1, Rsa1.0_00197.1_g00017.1, Rsa1.0_00197.1_g00024.1, Rsa1.0_00198.1_g00009.1, Rsa1.0_00198.1_g00012.1, Rsa1.0_00199.1_g00011.1, Rsa1.0_00199.1_g00033.1, Rsa1.0_00201.1_g00016.1, Rsa1.0_00201.1_g00036.1, Rsa1.0_00203.1_g00002.1,
Rsa1.0_00204.1_g00013.1, Rsa1.0_00204.1_g00015.1, Rsa1.0_00204.1_g00016.1, Rsa1.0_00204.1_g00018.1, Rsa1.0_00205.1_g00023.1, Rsa1.0_00205.1_g00033.1, Rsa1.0_00207.1_g00010.1, Rsa1.0_00208.1_g00007.1, Rsa1.0_00208.1_g00008.1, Rsa1.0_00210.1_g00006.1, Rsa1.0_00211.1_g00013.1, Rsa1.0_00211.1_g00022.1, Rsa1.0_00211.1_g00041.1, Rsa1.0_00212.1_g00006.1, Rsa1.0_00214.1_g00008.1, Rsa1.0_00214.1_g00009.1, Rsa1.0_00215.1_g00009.1, Rsa1.0_00216.1_g00005.1, Rsa1.0_00217.1_g00011.1, Rsa1.0_00218.1_g00025.1, Rsa1.0_00218.1_g00033.1, Rsa1.0_00218.1_g00034.1, Rsa1.0_00221.1_g00009.1, Rsa1.0_00222.1_g00025.1, Rsa1.0_00224.1_g00010.1,
Rsa1.0_00224.1_g00028.1, Rsa1.0_00226.1_g00009.1, Rsa1.0_00230.1_g00001.1, Rsa1.0_00230.1_g00016.1, Rsa1.0_00230.1_g00017.1, Rsa1.0_00231.1_g00007.1, Rsa1.0_00231.1_g00015.1, Rsa1.0_00233.1_g00001.1, Rsa1.0_00233.1_g00002.1, Rsa1.0_00237.1_g00012.1, Rsa1.0_00245.1_g00017.1, Rsa1.0_00246.1_g00020.1, Rsa1.0_00247.1_g00013.1, Rsa1.0_00250.1_g00008.1, Rsa1.0_00250.1_g00015.1, Rsa1.0_00251.1_g00046.1, Rsa1.0_00254.1_g00003.1, Rsa1.0_00258.1_g00007.1, Rsa1.0_00261.1_g00007.1, Rsa1.0_00269.1_g00044.1, Rsa1.0_00272.1_g00017.1, Rsa1.0_00273.1_g00007.1, Rsa1.0_00273.1_g00009.1, Rsa1.0_00273.1_g00023.1, Rsa1.0_00277.1_g00012.1,
Rsa1.0_00280.1_g00005.1, Rsa1.0_00280.1_g00027.1, Rsa1.0_00282.1_g00019.1, Rsa1.0_00284.1_g00004.1, Rsa1.0_00284.1_g00015.1, Rsa1.0_00284.1_g00020.1, Rsa1.0_00284.1_g00027.1, Rsa1.0_00285.1_g00006.1, Rsa1.0_00288.1_g00020.1, Rsa1.0_00288.1_g00021.1, Rsa1.0_00290.1_g00010.1, Rsa1.0_00294.1_g00017.1, Rsa1.0_00301.1_g00026.1, Rsa1.0_00301.1_g00027.1, Rsa1.0_00301.1_g00045.1, Rsa1.0_00301.1_g00056.1, Rsa1.0_00302.1_g00007.1, Rsa1.0_00303.1_g00001.1, Rsa1.0_00303.1_g00022.1, Rsa1.0_00305.1_g00004.1, Rsa1.0_00305.1_g00005.1, Rsa1.0_00310.1_g00002.1, Rsa1.0_00313.1_g00003.1, Rsa1.0_00319.1_g00002.1, Rsa1.0_00320.1_g00006.1,
Rsa1.0_00320.1_g00017.1, Rsa1.0_00321.1_g00013.1, Rsa1.0_00321.1_g00014.1, Rsa1.0_00321.1_g00019.1, Rsa1.0_00324.1_g00021.1, Rsa1.0_00326.1_g00016.1, Rsa1.0_00327.1_g00021.1, Rsa1.0_00327.1_g00022.1, Rsa1.0_00329.1_g00037.1, Rsa1.0_00332.1_g00009.1, Rsa1.0_00336.1_g00018.1, Rsa1.0_00336.1_g00049.1, Rsa1.0_00341.1_g00022.1, Rsa1.0_00341.1_g00026.1, Rsa1.0_00341.1_g00039.1, Rsa1.0_00342.1_g00002.1, Rsa1.0_00344.1_g00019.1, Rsa1.0_00345.1_g00003.1, Rsa1.0_00347.1_g00003.1, Rsa1.0_00350.1_g00006.1, Rsa1.0_00353.1_g00004.1, Rsa1.0_00354.1_g00005.1, Rsa1.0_00354.1_g00011.1, Rsa1.0_00356.1_g00014.1, Rsa1.0_00357.1_g00011.1,
Rsa1.0_00358.1_g00015.1, Rsa1.0_00359.1_g00003.1, Rsa1.0_00359.1_g00007.1, Rsa1.0_00359.1_g00016.1, Rsa1.0_00360.1_g00016.1, Rsa1.0_00363.1_g00002.1, Rsa1.0_00363.1_g00007.1, Rsa1.0_00367.1_g00014.1, Rsa1.0_00374.1_g00022.1, Rsa1.0_00376.1_g00001.1, Rsa1.0_00376.1_g00014.1, Rsa1.0_00376.1_g00016.1, Rsa1.0_00376.1_g00017.1, Rsa1.0_00379.1_g00018.1, Rsa1.0_00380.1_g00002.1, Rsa1.0_00380.1_g00020.1, Rsa1.0_00383.1_g00005.1, Rsa1.0_00383.1_g00013.1, Rsa1.0_00383.1_g00019.1, Rsa1.0_00383.1_g00036.1, Rsa1.0_00384.1_g00018.1, Rsa1.0_00385.1_g00004.1, Rsa1.0_00386.1_g00001.1, Rsa1.0_00386.1_g00022.1, Rsa1.0_00387.1_g00002.1,
Rsa1.0_00387.1_g00004.1, Rsa1.0_00388.1_g00019.1, Rsa1.0_00390.1_g00003.1, Rsa1.0_00392.1_g00014.1, Rsa1.0_00392.1_g00016.1, Rsa1.0_00394.1_g00018.1, Rsa1.0_00396.1_g00007.1, Rsa1.0_00397.1_g00008.1, Rsa1.0_00401.1_g00003.1, Rsa1.0_00401.1_g00011.1, Rsa1.0_00401.1_g00014.1, Rsa1.0_00402.1_g00004.1, Rsa1.0_00402.1_g00005.1, Rsa1.0_00407.1_g00002.1, Rsa1.0_00412.1_g00014.1, Rsa1.0_00413.1_g00004.1, Rsa1.0_00413.1_g00005.1, Rsa1.0_00413.1_g00013.1, Rsa1.0_00414.1_g00025.1, Rsa1.0_00415.1_g00012.1, Rsa1.0_00416.1_g00020.1, Rsa1.0_00418.1_g00018.1, Rsa1.0_00418.1_g00020.1, Rsa1.0_00419.1_g00011.1, Rsa1.0_00419.1_g00012.1,
Rsa1.0_00421.1_g00014.1, Rsa1.0_00423.1_g00005.1, Rsa1.0_00424.1_g00011.1, Rsa1.0_00427.1_g00003.1, Rsa1.0_00427.1_g00004.1, Rsa1.0_00427.1_g00009.1, Rsa1.0_00427.1_g00011.1, Rsa1.0_00427.1_g00012.1, Rsa1.0_00428.1_g00005.1, Rsa1.0_00435.1_g00014.1, Rsa1.0_00436.1_g00001.1, Rsa1.0_00437.1_g00002.1, Rsa1.0_00437.1_g00003.1, Rsa1.0_00437.1_g00007.1, Rsa1.0_00439.1_g00007.1, Rsa1.0_00439.1_g00016.1, Rsa1.0_00448.1_g00007.1, Rsa1.0_00448.1_g00013.1, Rsa1.0_00451.1_g00020.1, Rsa1.0_00451.1_g00031.1, Rsa1.0_00451.1_g00034.1, Rsa1.0_00454.1_g00010.1, Rsa1.0_00457.1_g00037.1, Rsa1.0_00458.1_g00012.1, Rsa1.0_00459.1_g00010.1
